Peptidoglycan biosynthesis - Erythrobacter sp. THAF29
KEGG pathway erf00550
Organism: Erythrobacter sp. THAF29 (Prokaryotes > Bacteria > Alphaproteobacteria > Erythrobacter)
Derived from the reference map by orthology, which does not show that the pathway is active here.
Class: Metabolism > Glycan biosynthesis and metabolism

Reactions:
  UDP-N-acetyl-alpha-D-glucosamine => UDP-N-acetyl-3-(1-carboxyvinyl)-D-glucosamine. Phosphoenolpyruvate + UDP-N-acetyl-alpha-D-glucosamine <=> UDP-N-acetyl-3-(1-carboxyvinyl)-D-glucosamine + Orthophosphate (R00660, EC 2.5.1.7). Catalysed by UDP-N-acetylglucosamine 1-carboxyvinyltransferase: murA (FIU90_03115).
  UDP-N-acetyl-3-(1-carboxyvinyl)-D-glucosamine => UDP-N-acetylmuramate. UDP-N-acetylmuramate + NAD+ <=> UDP-N-acetyl-3-(1-carboxyvinyl)-D-glucosamine + NADH + H+ (R03191, EC 1.3.1.98). Catalysed by UDP-N-acetylmuramate dehydrogenase: murB (FIU90_05915).
  UDP-N-acetylmuramate => UDP-N-acetylmuramoyl-L-alanine. ATP + UDP-N-acetylmuramate + L-Alanine <=> ADP + Orthophosphate + UDP-N-acetylmuramoyl-L-alanine (R03193, EC 6.3.2.8). Catalysed by UDP-N-acetylmuramate--alanine ligase: murC1 (FIU90_05910), murC2 (FIU90_11275).
  UDP-N-acetylmuramoyl-L-alanine => UDP-N-acetylmuramoyl-L-alanyl-D-glutamate. ATP + UDP-N-acetylmuramoyl-L-alanine + D-Glutamate <=> ADP + Orthophosphate + UDP-N-acetylmuramoyl-L-alanyl-D-glutamate (R02783, EC 6.3.2.9). Catalysed by UDP-N-acetylmuramoylalanine--D-glutamate ligase: murD (FIU90_05895).
  UDP-N-acetylmuramoyl-L-alanyl-gamma-D-glutamyl-L-lysine + D-Alanyl-D-alanine => UDPMurNAc(oyl-L-Ala-D-gamma-Glu-L-Lys-D-Ala-D-Ala). ATP + UDP-N-acetylmuramoyl-L-alanyl-gamma-D-glutamyl-L-lysine + D-Alanyl-D-alanine <=> ADP + Orthophosphate + UDPMurNAc(oyl-L-Ala-D-gamma-Glu-L-Lys-D-Ala-D-Ala) (R04573, EC 6.3.2.10). Catalysed by UDP-N-acetylmuramoyl-tripeptide--D-alanyl-D-alanine ligase: murF (FIU90_05885).
  UDPMurNAc(oyl-L-Ala-D-gamma-Glu-L-Lys-D-Ala-D-Ala) + di-trans,poly-cis-Undecaprenyl phosphate => MurAc(oyl-L-Ala-D-gamma-Glu-L-Lys-D-Ala-D-Ala)-diphospho-undecaprenol. UDPMurNAc(oyl-L-Ala-D-gamma-Glu-L-Lys-D-Ala-D-Ala) + di-trans,poly-cis-Undecaprenyl phosphate <=> UMP + MurAc(oyl-L-Ala-D-gamma-Glu-L-Lys-D-Ala-D-Ala)-diphospho-undecaprenol (R05629, EC 2.7.8.13). Catalysed by phospho-N-acetylmuramoyl-pentapeptide-transferase: mraY (FIU90_05890).
  MurAc(oyl-L-Ala-D-gamma-Glu-L-Lys-D-Ala-D-Ala)-diphospho-undecaprenol => Undecaprenyl-diphospho-N-acetylmuramoyl-(N-acetylglucosamine)-L-alanyl-gamma-D-glutamyl-L-lysyl-D-alanyl-D-alanine. MurAc(oyl-L-Ala-D-gamma-Glu-L-Lys-D-Ala-D-Ala)-diphospho-undecaprenol + UDP-N-acetyl-alpha-D-glucosamine <=> Undecaprenyl-diphospho-N-acetylmuramoyl-(N-acetylglucosamine)-L-alanyl-gamma-D-glutamyl-L-lysyl-D-alanyl-D-alanine + UDP (R05662, EC 2.4.1.227). Catalysed by UDP-N-acetylglucosamine--N-acetylmuramyl-(pentapeptide) pyrophosphoryl-undecaprenol N-acetylglucosamine transferase: murG (FIU90_05905).
  UDP-N-acetylmuramoyl-L-alanyl-D-glutamate => UDP-N-acetylmuramoyl-L-alanyl-gamma-D-glutamyl-meso-2,6-diaminopimelate. ATP + UDP-N-acetylmuramoyl-L-alanyl-D-glutamate + meso-2,6-Diaminoheptanedioate <=> ADP + Orthophosphate + UDP-N-acetylmuramoyl-L-alanyl-gamma-D-glutamyl-meso-2,6-diaminopimelate (R02788, EC 6.3.2.13). Catalysed by UDP-N-acetylmuramoyl-L-alanyl-D-glutamate--2,6-diaminopimelate ligase: murE (FIU90_05880).
  UDP-N-acetylmuramoyl-L-alanyl-gamma-D-glutamyl-meso-2,6-diaminopimelate + D-Alanyl-D-alanine => UDP-N-acetylmuramoyl-L-alanyl-D-glutamyl-6-carboxy-L-lysyl-D-alanyl-D-alanine. ATP + UDP-N-acetylmuramoyl-L-alanyl-gamma-D-glutamyl-meso-2,6-diaminopimelate + D-Alanyl-D-alanine <=> ADP + Orthophosphate + UDP-N-acetylmuramoyl-L-alanyl-D-glutamyl-6-carboxy-L-lysyl-D-alanyl-D-alanine (R04617, EC 6.3.2.10). Catalysed by UDP-N-acetylmuramoyl-tripeptide--D-alanyl-D-alanine ligase: murF.
  UDP-N-acetylmuramoyl-L-alanyl-D-glutamyl-6-carboxy-L-lysyl-D-alanyl-D-alanine + di-trans,poly-cis-Undecaprenyl phosphate => Undecaprenyl-diphospho-N-acetylmuramoyl-L-alanyl-D-glutamyl-meso-2,6-diaminopimeloyl-D-alanyl-D-alanine. UDP-N-acetylmuramoyl-L-alanyl-D-glutamyl-6-carboxy-L-lysyl-D-alanyl-D-alanine + di-trans,poly-cis-Undecaprenyl phosphate <=> UMP + Undecaprenyl-diphospho-N-acetylmuramoyl-L-alanyl-D-glutamyl-meso-2,6-diaminopimeloyl-D-alanyl-D-alanine (R05630, EC 2.7.8.13). Catalysed by phospho-N-acetylmuramoyl-pentapeptide-transferase: mraY.
  Undecaprenyl-diphospho-N-acetylmuramoyl-L-alanyl-D-glutamyl-meso-2,6-diaminopimeloyl-D-alanyl-D-alanine => Undecaprenyl-diphospho-N-acetylmuramoyl-(N-acetylglucosamine)-L-alanyl-D-glutamyl-meso-2,6-diaminopimeloyl-D-alanyl-D-alanine. Undecaprenyl-diphospho-N-acetylmuramoyl-L-alanyl-D-glutamyl-meso-2,6-diaminopimeloyl-D-alanyl-D-alanine + UDP-N-acetyl-alpha-D-glucosamine <=> Undecaprenyl-diphospho-N-acetylmuramoyl-(N-acetylglucosamine)-L-alanyl-D-glutamyl-meso-2,6-diaminopimeloyl-D-alanyl-D-alanine + UDP (R05032, EC 2.4.1.227). Catalysed by UDP-N-acetylglucosamine--N-acetylmuramyl-(pentapeptide) pyrophosphoryl-undecaprenol N-acetylglucosamine transferase: murG.
  UDP-N-acetyl-3-(1-carboxyvinyl)-D-glucosamine => UDP-N-acetylmuramate. UDP-N-acetylmuramate + NADP+ <=> UDP-N-acetyl-3-(1-carboxyvinyl)-D-glucosamine + NADPH + H+ (R03192, EC 1.3.1.98). Catalysed by UDP-N-acetylmuramate dehydrogenase: murB.
  D-Alanine <=> D-Alanyl-D-alanine. ATP + 2 D-Alanine <=> ADP + Orthophosphate + D-Alanyl-D-alanine (R01150, EC 6.3.2.4). Catalysed by D-alanine-D-alanine ligase: ddl (FIU90_05920).
  trans,trans-Farnesyl diphosphate => di-trans,poly-cis-Undecaprenyl diphosphate. trans,trans-Farnesyl diphosphate + 8 Isopentenyl diphosphate <=> di-trans,poly-cis-Undecaprenyl diphosphate + 8 Diphosphate (R06447, EC 2.5.1.31). Catalysed by undecaprenyl diphosphate synthase: uppS (FIU90_07830).
  di-trans,poly-cis-Undecaprenyl diphosphate => di-trans,poly-cis-Undecaprenyl phosphate. di-trans,poly-cis-Undecaprenyl diphosphate + H2O <=> di-trans,poly-cis-Undecaprenyl phosphate + Orthophosphate (R05627, EC 3.6.1.27). Catalysed by undecaprenyl-diphosphatase: uppP (FIU90_03270).

Other genes on the map:
  mrcA1 (FIU90_05335): Penicillin-binding protein 1A [K03814; EC 2.4.99.28]
  pbpG1 (FIU90_04205): Penicillin-binding protein 2D [K05366; EC 2.4.99.28, 3.4.16.4]
  pbpG2 (FIU90_06785): Penicillin-binding protein 2D [K05366; EC 2.4.99.28, 3.4.16.4]
  mrcA2 (FIU90_10740): Penicillin-binding protein 1A [K05366; EC 2.4.99.28, 3.4.16.4]
  ftsW (FIU90_05900): Lipid II flippase FtsW [K03588; EC 2.4.99.28]
  mrdB (FIU90_09785): Rod shape-determining protein RodA [K05837; EC 2.4.99.28]
  pbp (FIU90_09790): Beta-lactam-inducible penicillin-binding protein [K05515; EC 3.4.16.4]
  ftsI (FIU90_05875): Peptidoglycan synthase FtsI [K03587; EC 3.4.16.4]
  dacA (FIU90_10250): D-alanyl-D-alanine carboxypeptidase DacA precursor [K07258; EC 3.4.16.4]
